EMBL GEMs Xenorhabdus bovienii SS 2004: Transport, Inner Membrane (part 2 of 2)
Organism: Xenorhabdus bovienii SS 2004
232 reactions and 113 genes.
The model file names no subsystems; reactions are grouped by the subsystem or pathway that their identifiers have in BiGG, VMH, KEGG or MetaCyc, so a group may be only a fragment of its pathway.

126. 3-(3-hydroxyphenyl)propionate transport via proton symport, reversible (periplasm) (HPPPNt2rpp)
   3-(3-hydroxy-phenyl)propionate [periplasm] + H+ [periplasm] <-> 3-(3-hydroxy-phenyl)propionate [cytosol] + H+ [cytosol]
   Genes: WP_012988661.1 or WP_012990413.1

127. ICITt kt (ICITt_kt)
   H+ [periplasm] + Isocitrate [periplasm] <-> H+ [cytosol] + Isocitrate [cytosol]

128. L-isoleucine reversible transport via proton symport (periplasm) (ILEt2rpp)
   H+ [periplasm] + L-Isoleucine [periplasm] <-> H+ [cytosol] + L-Isoleucine [cytosol]
   Genes: WP_012988187.1

129. Indole transport via proton symport, irreversible (periplasm) (INDOLEt2pp)
   H+ [cytosol] + Indole [cytosol] -> H+ [periplasm] + Indole [periplasm]
   Genes: WP_012988120.1 or (WP_012988121.1 and WP_012989140.1) or (WP_012988121.1 and WP_012988308.1 and WP_012989140.1) or (WP_012988308.1 and WP_012989140.1 and WP_012989141.1)

130. KDO(2)-lipid IV A transport via ABC system (periplasm) (K2L4Aabcpp)
   ATP [cytosol] + H2O [cytosol] + KDO(2)-lipid IV(A) [cytosol] -> ADP [cytosol] + H+ [cytosol] + Phosphate [cytosol] + KDO(2)-lipid IV(A) [periplasm]
   Genes: WP_012988128.1 or WP_038198359.1

131. L-alanyl-D-glutamate transport in via proton symport (periplasm) (LALADGLUtpp)
   L-alanine-D-glutamate [periplasm] + H+ [periplasm] -> L-alanine-D-glutamate [cytosol] + H+ [cytosol]
   Genes: WP_012988570.1

132. L-alanyl-L-glutamate transport in via proton symport (periplasm) (LALALGLUtpp)
   L-alanine-L-glutamate [periplasm] + H+ [periplasm] -> L-alanine-L-glutamate [cytosol] + H+ [cytosol]
   Genes: WP_012988570.1

133. L-leucine reversible transport via proton symport (periplasm) (LEUt2rpp)
   H+ [periplasm] + L-Leucine [periplasm] <-> H+ [cytosol] + L-Leucine [cytosol]
   Genes: WP_012988187.1

134. Lipoate transport via proton symport (periplasm) (LIPOt2pp)
   H+ [periplasm] + Lipoate [periplasm] -> H+ [cytosol] + Lipoate [cytosol]

135. L-lactate reversible transport via proton symport (periplasm) (L_LACt2rpp)
   H+ [periplasm] + L-Lactate [periplasm] <-> H+ [cytosol] + L-Lactate [cytosol]
   Genes: WP_012989847.1

136. D-Malate transport via proton symport (2 H) (periplasm) (MALDt2_2pp)
   2 H+ [periplasm] + D-Malate [periplasm] -> 2 H+ [cytosol] + D-Malate [cytosol]
   Genes: WP_012989980.1

137. Malate transport via proton symport (2 H) (periplasm) (MALt2_2pp)
   2 H+ [periplasm] + L-Malate [periplasm] -> 2 H+ [cytosol] + L-Malate [cytosol]
   Genes: WP_012989980.1

138. Malate transport via proton symport (3 H) (periplasm) (MALt2_3pp)
   3 H+ [periplasm] + L-Malate [periplasm] -> 3 H+ [cytosol] + L-Malate [cytosol]
   Genes: AC55IR_RS04405 [WP_012987980_1]

139. Maltose transport via ABC system (periplasm) (MALTabcpp), EC 3.6.3.19
   ATP [cytosol] + H2O [cytosol] + Maltose [periplasm] -> ADP [cytosol] + H+ [cytosol] + Maltose [cytosol] + Phosphate [cytosol]
   Genes: WP_012990326.1 and WP_012990327.1 and WP_012990328.1 and WP_038199458.1

140. Maltohexaose transport via ABC system (periplasm) (MALTHXabcpp)
   ATP [cytosol] + H2O [cytosol] + Maltohexaose [periplasm] -> ADP [cytosol] + H+ [cytosol] + Maltohexaose [cytosol] + Phosphate [cytosol]
   Genes: WP_012990326.1 and WP_012990327.1 and WP_012990328.1 and WP_038199458.1

141. Maltopentaose transport via ABC system (periplasm) (MALTPTabcpp)
   ATP [cytosol] + H2O [cytosol] + Maltopentaose [periplasm] -> ADP [cytosol] + H+ [cytosol] + Maltopentaose [cytosol] + Phosphate [cytosol]
   Genes: WP_012990326.1 and WP_012990327.1 and WP_012990328.1 and WP_038199458.1

142. Maltotriose transport via ABC system (periplasm) (MALTTRabcpp), EC 3.6.3
   ATP [cytosol] + H2O [cytosol] + Maltotriose [periplasm] -> ADP [cytosol] + H+ [cytosol] + Maltotriose [cytosol] + Phosphate [cytosol]
   Genes: WP_012990326.1 and WP_012990327.1 and WP_012990328.1 and WP_038199458.1

143. Maltotetraose transport via ABC system (periplasm) (MALTTTRabcpp), EC 3.6.3
   ATP [cytosol] + H2O [cytosol] + Maltotetraose [periplasm] -> ADP [cytosol] + H+ [cytosol] + Maltotetraose [cytosol] + Phosphate [cytosol]
   Genes: WP_012990326.1 and WP_012990327.1 and WP_012990328.1 and WP_038199458.1

144. Mannose-6-phosphate transport via phosphate antiport (periplasm) (MAN6Pt6_2pp)
   2 Phosphate [cytosol] + D-Mannose 6-phosphate [periplasm] -> D-Mannose 6-phosphate [cytosol] + 2 Phosphate [periplasm]
   Genes: WP_012989474.1

145. D-mannose transport via PEP:Pyr PTS (periplasm) (MANptspp)
   Phosphoenolpyruvate [cytosol] + D-Mannose [periplasm] -> D-Mannose 6-phosphate [cytosol] + Pyruvate [cytosol]
   Genes: (WP_012988992.1 and WP_012988993.1 and ptsH [WP_012989507_1] and WP_038198914.1) or (WP_012988992.1 and WP_012988993.1 and ptsH [WP_012989507_1] and WP_012989509.1 and WP_038198914.1)

146. Melibiose transport in via antiport (periplasm) (MELIBt3ipp)
   Melibiose [cytosol] + H+ [periplasm] -> H+ [cytosol] + Melibiose [periplasm]
   Genes: WP_012987671.1 or WP_012990058.1

147. Methanol reversible transport via diffusion (periplasm) (MEOHtrpp)
   Methanol [periplasm] <-> Methanol [cytosol]
   Genes: none (spontaneous)

148. L-methionine transport via ABC system (periplasm) (METabcpp)
   ATP [cytosol] + H2O [cytosol] + L-Methionine [periplasm] -> ADP [cytosol] + H+ [cytosol] + L-Methionine [cytosol] + Phosphate [cytosol]
   Genes: (WP_012987212.1 and WP_012987213.1) or (WP_012987211.1 and WP_012987212.1 and WP_012987213.1)

149. L-methionine S-oxide transport via ABC system (periplasm) (METSOX1abcpp)
   ATP [cytosol] + H2O [cytosol] + L-Methionine Sulfoxide [periplasm] -> ADP [cytosol] + H+ [cytosol] + L-Methionine Sulfoxide [cytosol] + Phosphate [cytosol]

150. L-methionine R-oxide transport via ABC system (periplasm) (METSOX2abcpp)
   ATP [cytosol] + H2O [cytosol] + L-methionine-R-sulfoxide [periplasm] -> ADP [cytosol] + H+ [cytosol] + L-methionine-R-sulfoxide [cytosol] + Phosphate [cytosol]

151. Nicotinic acid transport via proton symport  periplasm (NACt1pp)
   H+ [periplasm] + Nicotinate [periplasm] -> H+ [cytosol] + Nicotinate [cytosol]

152. NMN permease (periplasm) (NMNPtpp)
   NMN [periplasm] -> NMN [cytosol]
   Genes: WP_012987599.1

153. Nitrate transport in via proton symport (periplasm) (NO3t2pp)
   H+ [periplasm] + Nitrate [periplasm] -> H+ [cytosol] + Nitrate [cytosol]

154. Oxaloacetate transport via proton symport 2 H  periplasm (OAAt2_2pp)
   2 H+ [periplasm] + Oxaloacetate [periplasm] -> 2 H+ [cytosol] + Oxaloacetate [cytosol]
   Genes: WP_012987521.1 or WP_012989980.1

155. Orotate transport via proton symport (2 H) (periplasm) (OROTt2_2pp)
   2 H+ [periplasm] + Orotate [periplasm] -> 2 H+ [cytosol] + Orotate [cytosol]
   Genes: WP_012989980.1

156. Phosphatidate transport via ABC system (n-C12:0, periplasm) (PA120abcpp)
   ATP [cytosol] + H2O [cytosol] + 1,2-didodecanoyl-sn-glycerol 3-phosphate [cytosol] -> ADP [cytosol] + H+ [cytosol] + Phosphate [cytosol] + 1,2-didodecanoyl-sn-glycerol 3-phosphate [periplasm]
   Genes: WP_012988128.1 or WP_038198359.1

157. Phosphatidate transport via ABC system (n-C14:0, periplasm) (PA140abcpp)
   ATP [cytosol] + H2O [cytosol] + 1,2-ditetradecanoyl-sn-glycerol 3-phosphate [cytosol] -> ADP [cytosol] + H+ [cytosol] + Phosphate [cytosol] + 1,2-ditetradecanoyl-sn-glycerol 3-phosphate [periplasm]
   Genes: WP_012988128.1 or WP_038198359.1

158. Phosphatidate transport via ABC system (n-C14:1, periplasm) (PA141abcpp)
   ATP [cytosol] + H2O [cytosol] + 1,2-ditetradec-7-enoyl-sn-glycerol 3-phosphate [cytosol] -> ADP [cytosol] + H+ [cytosol] + Phosphate [cytosol] + 1,2-ditetradec-7-enoyl-sn-glycerol 3-phosphate [periplasm]
   Genes: WP_012988128.1 or WP_038198359.1

159. Phosphatidate transport via ABC system (n-C16:0, periplasm) (PA160abcpp)
   ATP [cytosol] + H2O [cytosol] + 1,2-dihexadecanoyl-sn-glycerol 3-phosphate [cytosol] -> ADP [cytosol] + H+ [cytosol] + Phosphate [cytosol] + 1,2-dihexadecanoyl-sn-glycerol 3-phosphate [periplasm]
   Genes: WP_012988128.1 or WP_038198359.1

160. Phosphatidate transport via ABC system (n-C16:1, periplasm) (PA161abcpp)
   ATP [cytosol] + H2O [cytosol] + 1,2-dihexadec-9-enoyl-sn-glycerol 3-phosphate [cytosol] -> ADP [cytosol] + H+ [cytosol] + Phosphate [cytosol] + 1,2-dihexadec-9-enoyl-sn-glycerol 3-phosphate [periplasm]
   Genes: WP_012988128.1 or WP_038198359.1

161. Phosphatidate transport via ABC system (n-C18:0, periplasm) (PA180abcpp)
   ATP [cytosol] + H2O [cytosol] + 1,2-dioctadecanoyl-sn-glycerol 3-phosphate [cytosol] -> ADP [cytosol] + H+ [cytosol] + Phosphate [cytosol] + 1,2-dioctadecanoyl-sn-glycerol 3-phosphate [periplasm]
   Genes: WP_012988128.1 or WP_038198359.1

162. Phosphatidate transport via ABC system (n-C18:1, periplasm) (PA181abcpp)
   ATP [cytosol] + H2O [cytosol] + 1,2-dioctadec-11-enoyl-sn-glycerol 3-phosphate [cytosol] -> ADP [cytosol] + H+ [cytosol] + Phosphate [cytosol] + 1,2-dioctadec-11-enoyl-sn-glycerol 3-phosphate [periplasm]
   Genes: WP_012988128.1 or WP_038198359.1

163. Phenylacetic acid transport via sodium symport MSF (PACt3)
   Sodium [periplasm] + Phenylacetic acid [periplasm] <-> Sodium [cytosol] + Phenylacetic acid [cytosol]

164. Phosphatidylethanolamine transport via ABC system (n-C12:0, periplasm) (PE120abcpp)
   ATP [cytosol] + H2O [cytosol] + Phosphatidylethanolamine (didodecanoyl, n-C12:0) [cytosol] -> ADP [cytosol] + H+ [cytosol] + Phosphate [cytosol] + Phosphatidylethanolamine (didodecanoyl, n-C12:0) [periplasm]
   Genes: WP_012988128.1 or WP_038198359.1

165. Phosphatidylethanolamine transport via ABC system (n-C14:0, periplasm) (PE140abcpp)
   ATP [cytosol] + H2O [cytosol] + Phosphatidylethanolamine (ditetradecanoyl, n-C14:0) [cytosol] -> ADP [cytosol] + H+ [cytosol] + Phosphate [cytosol] + Phosphatidylethanolamine (ditetradecanoyl, n-C14:0) [periplasm]
   Genes: WP_012988128.1 or WP_038198359.1

166. Phosphatidylethanolamine transport via ABC system (n-C14:1, periplasm) (PE141abcpp)
   ATP [cytosol] + H2O [cytosol] + Phosphatidylethanolamine (ditetradec-7-enoyl, n-C14:1) [cytosol] -> ADP [cytosol] + H+ [cytosol] + Phosphate [cytosol] + Phosphatidylethanolamine (ditetradec-7-enoyl, n-C14:1) [periplasm]
   Genes: WP_012988128.1 or WP_038198359.1

167. Phosphatidylethanolamine transport via ABC system (n-C16:0, periplasm) (PE160abcpp)
   ATP [cytosol] + H2O [cytosol] + Phosphatidylethanolamine (dihexadecanoyl, n-C16:0) [cytosol] -> ADP [cytosol] + H+ [cytosol] + Phosphate [cytosol] + Phosphatidylethanolamine (dihexadecanoyl, n-C16:0) [periplasm]
   Genes: WP_012988128.1 or WP_038198359.1

168. Phosphatidylethanolamine transport via ABC system (n-C16:1, periplasm) (PE161abcpp)
   ATP [cytosol] + H2O [cytosol] + Phosphatidylethanolamine (dihexadec-9enoyl, n-C16:1) [cytosol] -> ADP [cytosol] + H+ [cytosol] + Phosphate [cytosol] + Phosphatidylethanolamine (dihexadec-9enoyl, n-C16:1) [periplasm]
   Genes: WP_012988128.1 or WP_038198359.1

169. Phosphatidylethanolamine transport via ABC system (n-C18:0, periplasm) (PE180abcpp)
   ATP [cytosol] + H2O [cytosol] + Phosphatidylethanolamine (dioctadecanoyl, n-C18:0) [cytosol] -> ADP [cytosol] + H+ [cytosol] + Phosphate [cytosol] + Phosphatidylethanolamine (dioctadecanoyl, n-C18:0) [periplasm]
   Genes: WP_012988128.1 or WP_038198359.1

170. Phosphatidylethanolamine transport via ABC system (n-C18:1, periplasm) (PE181abcpp)
   ATP [cytosol] + H2O [cytosol] + Phosphatidylethanolamine (dioctadec-11-enoyl, n-C18:1) [cytosol] -> ADP [cytosol] + H+ [cytosol] + Phosphate [cytosol] + Phosphatidylethanolamine (dioctadec-11-enoyl, n-C18:1) [periplasm]
   Genes: WP_012988128.1 or WP_038198359.1

171. Phosphatidylglycerol transport via ABC system (n-C12:0, periplasm) (PG120abcpp)
   ATP [cytosol] + H2O [cytosol] + Phosphatidylglycerol (didodecanoyl, n-C12:0) [cytosol] -> ADP [cytosol] + H+ [cytosol] + Phosphate [cytosol] + Phosphatidylglycerol (didodecanoyl, n-C12:0) [periplasm]
   Genes: WP_012988128.1 or WP_038198359.1

172. Phosphatidylglycerol transport via ABC system (n-C14:0, periplasm) (PG140abcpp)
   ATP [cytosol] + H2O [cytosol] + Phosphatidylglycerol (ditetradecanoyl, n-C14:0) [cytosol] -> ADP [cytosol] + H+ [cytosol] + Phosphate [cytosol] + Phosphatidylglycerol (ditetradecanoyl, n-C14:0) [periplasm]
   Genes: WP_012988128.1 or WP_038198359.1

173. Phosphatidylglycerol transport via ABC system (n-C14:1, periplasm) (PG141abcpp)
   ATP [cytosol] + H2O [cytosol] + Phosphatidylglycerol (ditetradec-7-enoyl, n-C14:1) [cytosol] -> ADP [cytosol] + H+ [cytosol] + Phosphate [cytosol] + Phosphatidylglycerol (ditetradec-7-enoyl, n-C14:1) [periplasm]
   Genes: WP_012988128.1 or WP_038198359.1

174. Phosphatidylglycerol transport via ABC system (n-C16:0, periplasm) (PG160abcpp)
   ATP [cytosol] + H2O [cytosol] + Phosphatidylglycerol (dihexadecanoyl, n-C16:0) [cytosol] -> ADP [cytosol] + H+ [cytosol] + Phosphate [cytosol] + Phosphatidylglycerol (dihexadecanoyl, n-C16:0) [periplasm]
   Genes: WP_012988128.1 or WP_038198359.1

175. Phosphatidylglycerol transport via ABC system (n-C16:1, periplasm) (PG161abcpp)
   ATP [cytosol] + H2O [cytosol] + Phosphatidylglycerol (dihexadec-9-enoyl, n-C16:1) [cytosol] -> ADP [cytosol] + H+ [cytosol] + Phosphate [cytosol] + Phosphatidylglycerol (dihexadec-9-enoyl, n-C16:1) [periplasm]
   Genes: WP_012988128.1 or WP_038198359.1

176. Phosphatidylglycerol transport via ABC system (n-C18:0, periplasm) (PG180abcpp)
   ATP [cytosol] + H2O [cytosol] + Phosphatidylglycerol (dioctadecanoyl, n-C18:0) [cytosol] -> ADP [cytosol] + H+ [cytosol] + Phosphate [cytosol] + Phosphatidylglycerol (dioctadecanoyl, n-C18:0) [periplasm]
   Genes: WP_012988128.1 or WP_038198359.1

177. Phosphatidylglycerol transport via ABC system (n-C18:1, periplasm) (PG181abcpp)
   ATP [cytosol] + H2O [cytosol] + Phosphatidylglycerol (dioctadec-11-enoyl, n-C18:1) [cytosol] -> ADP [cytosol] + H+ [cytosol] + Phosphate [cytosol] + Phosphatidylglycerol (dioctadec-11-enoyl, n-C18:1) [periplasm]
   Genes: WP_012988128.1 or WP_038198359.1

178. Phosphatidylglycerophosphate transport via ABC system (n-C12:0, periplasm) (PGP120abcpp)
   ATP [cytosol] + H2O [cytosol] + Phosphatidylglycerophosphate (didodecanoyl, n-C12:0) [cytosol] -> ADP [cytosol] + H+ [cytosol] + Phosphate [cytosol] + Phosphatidylglycerophosphate (didodecanoyl, n-C12:0) [periplasm]
   Genes: WP_012988128.1 or WP_038198359.1

179. Phosphatidylglycerophosphate transport via ABC system (n-C14:0, periplasm) (PGP140abcpp)
   ATP [cytosol] + H2O [cytosol] + Phosphatidylglycerophosphate (ditetradecanoyl, n-C14:0) [cytosol] -> ADP [cytosol] + H+ [cytosol] + Phosphate [cytosol] + Phosphatidylglycerophosphate (ditetradecanoyl, n-C14:0) [periplasm]
   Genes: WP_012988128.1 or WP_038198359.1

180. Phosphatidylglycerophosphate transport via ABC system (n-C14:1, periplasm) (PGP141abcpp)
   ATP [cytosol] + H2O [cytosol] + Phosphatidylglycerophosphate (ditetradec-7-enoyl, n-C14:1) [cytosol] -> ADP [cytosol] + H+ [cytosol] + Phosphate [cytosol] + Phosphatidylglycerophosphate (ditetradec-7-enoyl, n-C14:1) [periplasm]
   Genes: WP_012988128.1 or WP_038198359.1

181. Phosphatidylglycerophosphate transport via ABC system (n-C16:0, periplasm) (PGP160abcpp)
   ATP [cytosol] + H2O [cytosol] + Phosphatidylglycerophosphate (dihexadecanoyl, n-C16:0) [cytosol] -> ADP [cytosol] + H+ [cytosol] + Phosphate [cytosol] + Phosphatidylglycerophosphate (dihexadecanoyl, n-C16:0) [periplasm]
   Genes: WP_012988128.1 or WP_038198359.1

182. Phosphatidylglycerophosphate transport via ABC system (n-C16:1, periplasm) (PGP161abcpp)
   ATP [cytosol] + H2O [cytosol] + Phosphatidylglycerophosphate (dihexadec-9-enoyl, n-C16:1) [cytosol] -> ADP [cytosol] + H+ [cytosol] + Phosphate [cytosol] + Phosphatidylglycerophosphate (dihexadec-9-enoyl, n-C16:1) [periplasm]
   Genes: WP_012988128.1 or WP_038198359.1

183. Phosphatidylglycerophosphate transport via ABC system (n-C18:0, periplasm) (PGP180abcpp)
   ATP [cytosol] + H2O [cytosol] + Phosphatidylglycerophosphate (dioctadecanoyl, n-C18:0) [cytosol] -> ADP [cytosol] + H+ [cytosol] + Phosphate [cytosol] + Phosphatidylglycerophosphate (dioctadecanoyl, n-C18:0) [periplasm]
   Genes: WP_012988128.1 or WP_038198359.1

184. Phosphatidylglycerophosphate transport via ABC system (n-C18:1, periplasm) (PGP181abcpp)
   ATP [cytosol] + H2O [cytosol] + Phosphatidylglycerophosphate (dioctadec-11-enoyl, n-C18:1) [cytosol] -> ADP [cytosol] + H+ [cytosol] + Phosphate [cytosol] + Phosphatidylglycerophosphate (dioctadec-11-enoyl, n-C18:1) [periplasm]
   Genes: WP_012988128.1 or WP_038198359.1

185. L-phenylalanine reversible transport via proton symport (periplasm) (PHEt2rpp)
   H+ [periplasm] + L-Phenylalanine [periplasm] <-> H+ [cytosol] + L-Phenylalanine [cytosol]
   Genes: WP_012989152.1

186. Pantothenate sodium symporter (periplasm) (PNTOt4pp)
   Sodium [periplasm] + (R)-Pantothenate [periplasm] -> Sodium [cytosol] + (R)-Pantothenate [cytosol]
   Genes: WP_012990097.1

187. Propanal transport via channel (periplasm) (PPALtpp)
   Propanal [cytosol] <-> Propanal [periplasm]

188. Na+/Propionate symporter (periplasm) (PPAt4pp)
   Sodium [periplasm] + Propionate (n-C3:0) [periplasm] -> Sodium [cytosol] + Propionate (n-C3:0) [cytosol]
   Genes: WP_012988470.1

189. 3-phenylpropionate transport via proton symport, reversible (periplasm) (PPPNt2rpp)
   H+ [periplasm] + Phenylpropanoate [periplasm] <-> H+ [cytosol] + Phenylpropanoate [cytosol]
   Genes: WP_038199083.1

190. L-proline transport via ABC system (periplasm) (PROabcpp)
   ATP [cytosol] + H2O [cytosol] + L-Proline [periplasm] -> ADP [cytosol] + H+ [cytosol] + Phosphate [cytosol] + L-Proline [cytosol]
   Genes: WP_012989599.1 and WP_012989600.1 and WP_038199179.1

191. L-proline reversible transport via proton symport (periplasm) (PROt2rpp)
   H+ [periplasm] + L-Proline [periplasm] <-> H+ [cytosol] + L-Proline [cytosol]
   Genes: WP_012988241.1 or WP_012989374.1

192. L-Prolinylglycine (Pro-Gly) transport via ABC system (periplasm) (PROGLYabcpp)
   ATP [cytosol] + H2O [cytosol] + L-Prolinylglycine [periplasm] -> ADP [cytosol] + H+ [cytosol] + Phosphate [cytosol] + L-Prolinylglycine [cytosol]
   Genes: WP_012986859.1 and WP_012986860.1 and dppC [WP_012986861_1] and WP_012986862.1 and WP_012986863.1

193. Na+/Proline-L symporter (periplasm) (PROt4pp)
   Sodium [periplasm] + L-Proline [periplasm] -> Sodium [cytosol] + L-Proline [cytosol]
   Genes: WP_012988470.1

194. Putrescine transport via ABC system (periplasm) (PTRCabcpp), EC 3.6.3.31
   ATP [cytosol] + H2O [cytosol] + Putrescine [periplasm] -> ADP [cytosol] + H+ [cytosol] + Phosphate [cytosol] + Putrescine [cytosol]
   Genes: WP_012989963.1 or (WP_012987076.1 and WP_012987077.1 and WP_012987078.1 and WP_012987079.1)

195. Putrescine transport in via proton symport (PTRCt2pp)
   H+ [periplasm] + Putrescine [periplasm] -> H+ [cytosol] + Putrescine [cytosol]
   Genes: WP_012989269.1

196. Pyridoxamine import (PYDAMtpp)
   Pyridoxamine [periplasm] -> Pyridoxamine [cytosol]

197. D-ribose transport via ABC system (periplasm) (RIBabcpp), EC 3.6.3.17
   ATP [cytosol] + H2O [cytosol] + D-Ribose [periplasm] -> ADP [cytosol] + H+ [cytosol] + Phosphate [cytosol] + D-Ribose [cytosol]
   Genes: WP_012986665.1 and WP_012986666.1 and WP_012986667.1 and WP_012986668.1

198. Salmochelin S4 transport via ABC system periplasm (SALCHS4abcpp)
   ATP [cytosol] + H2O [cytosol] + Salmochelin-S4 [cytosol] -> ADP [cytosol] + H+ [cytosol] + Phosphate [cytosol] + Salmochelin-S4 [periplasm]
   Genes: WP_012987094.1

199. Salicin transport via PEPPyr  periplasm (SALCptspp)
   Phosphoenolpyruvate [cytosol] + Salicin [periplasm] -> Pyruvate [cytosol] + Salicin 6-phosphate [cytosol]

200. L-serine reversible transport via proton symport (periplasm) (SERt2rpp)
   H+ [periplasm] + L-Serine [periplasm] <-> H+ [cytosol] + L-Serine [cytosol]
   Genes: WP_012987474.1 or WP_012989165.1

201. L-serine via sodium symport (periplasm) (SERt4pp)
   Sodium [periplasm] + L-Serine [periplasm] -> Sodium [cytosol] + L-Serine [cytosol]
   Genes: WP_012990173.1

202. Shikimate transport in via proton symport (periplasm) (SKMt2pp)
   H+ [periplasm] + Shikimate [periplasm] -> H+ [cytosol] + Shikimate [cytosol]

203. Sucrose transport via PEP:Pyr  (periplasm) (SUCptspp)
   Phosphoenolpyruvate [cytosol] + Sucrose [periplasm] -> Pyruvate [cytosol] + Sucrose 6-phosphate [cytosol]

204. D-tartrate transport via proton symport (3 H) (periplasm) (TARTt2_3pp)
   3 H+ [periplasm] + D-tartrate [periplasm] -> 3 H+ [cytosol] + D-tartrate [cytosol]

205. Taurine transport via ABC system (periplasm) (TAURabcpp), EC 3.6.3.36
   ATP [cytosol] + H2O [cytosol] + Taurine [periplasm] -> ADP [cytosol] + H+ [cytosol] + Phosphate [cytosol] + Taurine [cytosol]

206. Thiamine transport via ABC system (periplasm) (THMabcpp)
   ATP [cytosol] + H2O [cytosol] + Thiamin [periplasm] -> ADP [cytosol] + H+ [cytosol] + Phosphate [cytosol] + Thiamin [cytosol]
   Genes: WP_012990017.1 and WP_012990018.1 and WP_012990019.1

207. Thymine transport out via proton antiport (periplasm) (THYMt3pp)
   Thymine [cytosol] + H+ [periplasm] -> H+ [cytosol] + Thymine [periplasm]

208. Trehalose transport via PEP:Pyr PTS (periplasm) (TREptspp), EC 2.7.1.69
   Phosphoenolpyruvate [cytosol] + Trehalose [periplasm] -> Pyruvate [cytosol] + Alpha,alpha'-Trehalose 6-phosphate [cytosol]
   Genes: (WP_012986718.1 and ptsH [WP_012989507_1] and WP_012989510.1) or (WP_012986718.1 and ptsH [WP_012989507_1] and WP_012989509.1 and WP_012989510.1)

209. L-tryptophan reversible transport via proton symport (periplasm) (TRPt2rpp)
   H+ [periplasm] + L-Tryptophan [periplasm] <-> H+ [cytosol] + L-Tryptophan [cytosol]
   Genes: WP_012989152.1 or WP_012989283.1

210. L-tyrosine reversible transport via proton symport (periplasm) (TYRt2rpp)
   H+ [periplasm] + L-Tyrosine [periplasm] <-> H+ [cytosol] + L-Tyrosine [cytosol]
   Genes: WP_012987316.1 or WP_012989152.1

211. Uracil transport in via proton symport (periplasm) (URAt2pp)
   H+ [periplasm] + Uracil [periplasm] -> H+ [cytosol] + Uracil [cytosol]
   Genes: WP_012989043.1

212. Urea transport via facilitate diffusion (periplasm) (UREAtpp)
   Urea [periplasm] <-> Urea [cytosol]
   Genes: WP_012990535.1

213. Uridine transport in via proton symport (periplasm) (URIt2pp)
   H+ [periplasm] + Uridine [periplasm] <-> H+ [cytosol] + Uridine [cytosol]

214. L-valine reversible transport via proton symport (periplasm) (VALt2rpp)
   H+ [periplasm] + L-Valine [periplasm] <-> H+ [cytosol] + L-Valine [cytosol]
   Genes: WP_012988187.1 or (WP_012989602.1 and WP_012989603.1)

215. Xanthine transport in via proton symport (periplasm) (XANt2pp)
   H+ [periplasm] + Xanthine [periplasm] -> H+ [cytosol] + Xanthine [cytosol]
   Genes: WP_012986843.1

216. D-xylose transport in via proton symport (periplasm) (XYLt2pp)
   H+ [periplasm] + D-Xylose [periplasm] -> H+ [cytosol] + D-Xylose [cytosol]

217. L-arginine transport via ABC system (periplasm) (ARGabcpp), EC 3.6.3.21
   ATP [cytosol] + H2O [cytosol] + L-Arginine [periplasm] -> ADP [cytosol] + L-Arginine [cytosol] + H+ [cytosol] + Phosphate [cytosol]
   Genes: WP_012987465.1 and WP_012987466.1 and WP_012987467.1 and WP_012987468.1

218. Arginine/agmatine antiport (periplasm) (ARGAGMt7pp)
   Agmatine [cytosol] + L-Arginine [periplasm] <-> L-Arginine [cytosol] + Agmatine [periplasm]
   Genes: WP_012988690.1

219. Arginine/ornithine antiporter (periplasm) (ARGORNt7pp)
   Ornithine [cytosol] + L-Arginine [periplasm] <-> L-Arginine [cytosol] + Ornithine [periplasm]
   Genes: WP_080515962.1

220. L-arginine transport out via proton antiport (cytoplasm to periplasm) (ARGt3pp)
   L-Arginine [cytosol] + H+ [periplasm] -> H+ [cytosol] + L-Arginine [periplasm]
   Genes: WP_012989789.1

221. D-arabinose transport via proton symport (periplasm) (DARBt2rpp)
   H+ [periplasm] + D Arabinose [periplasm] -> H+ [cytosol] + D Arabinose [cytosol]
   Genes: WP_012987051.1

222. D-arabinose transport via proton antiport (periplasm) (DARBt3ipp)
   H+ [periplasm] + D Arabinose [cytosol] -> H+ [cytosol] + D Arabinose [periplasm]
   Genes: WP_012987671.1 or WP_012989826.1 or WP_012990058.1

223. Formate transport via proton symport (uptake only, periplasm) (FORt2pp)
   Formate [periplasm] + H+ [periplasm] -> Formate [cytosol] + H+ [cytosol]
   Genes: WP_012987394.1

224. Formate transport via diffusion (cytoplasm to periplasm) (FORtppi)
   Formate [cytosol] -> Formate [periplasm]
   Genes: WP_012987394.1

225. Lactose transport via proton aniport (periplasm) (LCTSt3ipp)
   Lactose [cytosol] + H+ [periplasm] -> H+ [cytosol] + Lactose [periplasm]
   Genes: WP_012987671.1 or WP_012990058.1

226. Lactose transport via proton symport (periplasm) (LCTStpp)
   H+ [periplasm] + Lactose [periplasm] <-> H+ [cytosol] + Lactose [cytosol]

227. L-lysine transport in via proton symport (periplasm) (LYSt2pp)
   H+ [periplasm] + L-Lysine [periplasm] -> H+ [cytosol] + L-Lysine [cytosol]
   Genes: WP_012989276.1

228. L-lysine transport out via proton antiport (cytoplasm to periplasm) (LYSt3pp)
   L-Lysine [cytosol] + H+ [periplasm] -> H+ [cytosol] + L-Lysine [periplasm]
   Genes: WP_012987027.1 or WP_012989789.1

229. Spermidine transport via ABC system (periplasm) (SPMDabcpp), EC 3.6.3.31
   ATP [cytosol] + H2O [cytosol] + Spermidine [periplasm] -> ADP [cytosol] + H+ [cytosol] + Phosphate [cytosol] + Spermidine [cytosol]
   Genes: WP_012987076.1 and WP_012987077.1 and WP_012987078.1 and WP_012987079.1

230. Spermidine transport out via proton antiport (periplasm) (SPMDt3pp)
   Spermidine [cytosol] + H+ [periplasm] -> H+ [cytosol] + Spermidine [periplasm]
   Genes: WP_012988678.1 and WP_012988679.1

231. L-threonine efflux transport via proton antiport (periplasm) (THRt2pp)
   L-Threonine [cytosol] + H+ [periplasm] -> H+ [cytosol] + L-Threonine [periplasm]
   Genes: WP_012987214.1 or WP_012987521.1

232. L-threonine  via sodium symport (periplasm) (THRt4pp)
   Sodium [periplasm] + L-Threonine [periplasm] -> Sodium [cytosol] + L-Threonine [cytosol]
   Genes: WP_012990173.1